Organism: Beta vulgaris
Source: MapMan bin assignment (PLAZA 5.0)

Genes assigned to this bin (1):
- EL10Ac6g14546

MapMan bin: RNA processing > organelle machinery > RNA modification > A-to-I RNA editing > chloroplast-tRNA adenosine deaminase
Identifier: 16.11.3.4.1
Parent bin: RNA processing > organelle machinery > RNA modification > A-to-I RNA editing
